A KEGG organism pathway
Organism: Kyrpidia spormannii (Prokaryotes > Bacteria > Bacilli > Kyrpidia)
Derived from the reference map by orthology, which does not show that the pathway is active here.

## Genes
CVV65_08920: flagellar hook-basal body complex protein FliE [K02408]
fliF (CVV65_08915): flagellar M-ring protein FliF [K02409]
CVV65_08910: flagellar motor switch protein FliG [K02410]
CVV65_08905: hypothetical protein [K02411]
fliI (CVV65_08900): flagellum-specific ATP synthase FliI [K02412; EC 7.4.2.8]
CVV65_08865: flagellar basal body protein FliL [K02415]
CVV65_08860: flagellar motor switch protein FliM [K02416]
CVV65_08855: flagellar motor switch phosphatase FliY [K02417]
fliO (CVV65_08845): flagellar biosynthetic protein FliO [K02418]
fliP (CVV65_08840): flagellar biosynthetic protein FliP [K02419]
fliQ (CVV65_08835): flagellar biosynthetic protein FliQ [K02420]
CVV65_08830: hypothetical protein [K02421]
flhA (CVV65_08820): flagellar biosynthesis protein FlhA [K02400]
flhB (CVV65_08825): flagellar biosynthesis protein FlhB [K02401]
flgB (CVV65_08930): flagellar basal body rod protein FlgB [K02387]
flgC (CVV65_08925): flagellar basal body rod protein FlgC [K02388]
CVV65_08880: flagellar hook capping protein [K02389]
flgG (CVV65_08875): flagellar basal body rod protein FlgG [K02390]
CVV65_15845: flagellar biosynthesis protein FlgC [K02391]
flgG (CVV65_15840): flagellar basal body rod protein FlgG [K02392]
CVV65_14715: flagellar hook-associated protein FlgK [K02396]
CVV65_14710: flagellar biosynthesis protein FlgL [K02397]
CVV65_14690: flagellin [K02406]
CVV65_14220: hypothetical protein [K02407]
fliS (CVV65_14215): flagellar export chaperone FliS [K02422]
CVV65_02415: motility protein A [K02556]
CVV65_05340: RNA polymerase sigma factor RpoD [K03086]
rpoN (CVV65_02595): RNA polymerase sigma-54 factor [K03092]
CVV65_08775: FliA/WhiG family RNA polymerase sigma factor [K02405]

This pathway is Flagellar assembly - Kyrpidia spormannii.
KEGG pathway kyr02040
Class: Cellular Processes > Cell motility
